DNA damage response > nucleotide excision repair (NER) > DNA repair endonuclease (XPG)
Lactuca sativa, MapMan bin assignment (PLAZA 5.0)

Identifier: 14.6.5
Parent bin: DNA damage response > nucleotide excision repair (NER)

Genes assigned to this bin (1):
- Lsat_1_v5_gn_2_92580
